AGORA2 Lautropia mirabilis ATCC 51599: Glycerophospholipid metabolism
Organism: Lautropia mirabilis ATCC 51599
137 reactions and 22 genes.
Reactions are grouped by the subsystem they have in other AGORA2 strains.

1. S-adenosylhomocysteine nucleosidase, EC 3.2.2.9
   S-Adenosyl-L-homocysteine + H2O => Adenine + S-Ribosyl-L-homocysteine  (cytoplasm)

2. 14-methyl-hexa-decanoyl-ACP[acyl-carrier-protein] transferase, EC 2.3.1.180
   14-methyl-hexa-decanoyl-ACP + CoA <=> acyl carrier protein + fa12coa,Anteiso-C17:0 CoA Anteisoheptadecanoyl-CoA  (cytoplasm)
   Genes: g.3587.peg.1396 or g.3587.peg.2489

3. 2-methylbutanoyl-CoA[acyl-carrier-protein] transferase, EC 2.3.1.180
   2-methylbutanoyl-CoA(4-) + acyl carrier protein <=> 2-methylbutanoyl-ACP,2-methylbutyryl-ACP + CoA  (cytoplasm)
   Genes: g.3587.peg.2489 or g.3587.peg.1396

4. 12-methyl-tetra-decanoyl-ACP[acyl-carrier-protein] transferase, EC 2.3.1.180
   12-methyl-tetra-decanoyl-ACP + CoA <=> acyl carrier protein + fa4coa,Anteiso-C15:0 CoA Anteisopentadecanoyl-CoA  (cytoplasm)
   Genes: g.3587.peg.1396 or g.3587.peg.2489

5. 2-methylpropionyl-CoA[acyl-carrier-protein] transferase, EC 2.3.1.180
   acyl carrier protein + isobutyryl-CoA(4-) <=> 2-methylpropionyl-ACP,isobutyryl-ACP + CoA  (cytoplasm)
   Genes: g.3587.peg.2489 or g.3587.peg.1396

6. 14-methyl-pentadecanoyl-ACP[acyl-carrier-protein] transferase, EC 2.3.1.180
   14-methyl-pentadecanoyl-ACP + CoA <=> acyl carrier protein + fa6coa,Iso-C16:0 CoA Isohexadecanoyl-CoA  (cytoplasm)
   Genes: g.3587.peg.2489 or g.3587.peg.1396

7. 15-methyl-hexa-decanoyl-ACP[acyl-carrier-protein] transferase, EC 2.3.1.180
   15-methyl-hexa-decanoyl-ACP + CoA <=> acyl carrier protein + fa11coa, Iso-C17:0 CoA Isoheptadecanoyl-CoA  (cytoplasm)
   Genes: g.3587.peg.1396 or g.3587.peg.2489

8. 13-methyl-tetra-decanoyl-ACP[acyl-carrier-protein] transferase, EC 2.3.1.180
   13-methyl-tetra-decanoyl-ACP + CoA <=> acyl carrier protein + fa3coa,Iso-C15:0 CoA Isopentadecanoyl-CoA  (cytoplasm)
   Genes: g.3587.peg.2489 or g.3587.peg.1396

9. 12-methyl-tridecanoyl-ACP[acyl-carrier-protein] transferase, EC 2.3.1.180
   12-methyl-tridecanoyl-ACP + CoA <=> acyl carrier protein + fa1coa,Iso-C14:0 CoA Isotetradecanoyl-CoA  (cytoplasm)
   Genes: g.3587.peg.2489 or g.3587.peg.1396

10. 3-methylbutanoyl-CoA[acyl-carrier-protein] transferase, EC 2.3.1.180
   acyl carrier protein + Isovaleryl-CoA <=> 3-methylbutanoyl-ACP,isovaleryl-ACP + CoA  (cytoplasm)
   Genes: g.3587.peg.2489 or g.3587.peg.1396

11. hexadecanoyl-ACP[acyl-carrier-protein] transferase, EC 2.3.1.180
   CoA + Palmitoyl-ACP (n-C16:0ACP) <=> acyl carrier protein + Palmitoyl-CoA (n-C16:0CoA)  (cytoplasm)
   Genes: g.3587.peg.2489 or g.3587.peg.1396

12. stearyl-ACP[acyl-carrier-protein] transferase, EC 2.3.1.180
   CoA + Octadecanoyl-ACP (n-C18:0ACP) <=> acyl carrier protein + Stearoyl-CoA (n-C18:0CoA)  (cytoplasm)
   Genes: g.3587.peg.2489 or g.3587.peg.1396

13. tetradecanoyl-ACP[acyl-carrier-protein] transferase, EC 2.3.1.180
   CoA + Myristoyl-ACP (n-C14:0ACP) <=> acyl carrier protein + Tetradecanoyl-CoA (n-C14:0CoA)  (cytoplasm)
   Genes: g.3587.peg.1396 or g.3587.peg.2489

14. myristoyl-1-acylglycerol-3-phosphate O-acyltransferase, EC 2.3.1.51
   1-tetradecanoyl-sn-glycerol 3-phosphate + Tetradecanoyl-CoA (n-C14:0CoA) => CoA + 1,2-ditetradecanoyl-sn-glycerol 3-phosphate  (cytoplasm)
   Genes: g.3587.peg.2088 or g.3587.peg.789 or g.3587.peg.230

15. CDP-diacylglycerol synthetase (n-C14:0), EC 2.7.7.41
   CTP + H+ + 1,2-ditetradecanoyl-sn-glycerol 3-phosphate => CDP-1,2-ditetradecanoylglycerol + Diphosphate  (cytoplasm)
   Genes: g.3587.peg.662 or g.3587.peg.1390

16. Phosphatidylglycerol synthase (n-C14:0), EC 2.7.8.5
   CDP-1,2-ditetradecanoylglycerol + Glycerol 3-phosphate => CMP + H+ + Phosphatidylglycerophosphate (ditetradecanoyl, n-C14:0)  (cytoplasm)
   Genes: g.3587.peg.2332 or g.3587.peg.2137

17. phosphatidylglycerol phosphate phosphatase (n-C14:0), EC 3.1.3.27
   H2O + Phosphatidylglycerophosphate (ditetradecanoyl, n-C14:0) => Phosphatidylglycerol (ditetradecanoyl, n-C14:0) + phosphate  (cytoplasm)
   Genes: g.3587.peg.1236

18. myristoyl-cardiolipin synthase, EC 2.7.8.-
   2 Phosphatidylglycerol (ditetradecanoyl, n-C14:0) <=> cardiolipin (tetratetradecanoyl, n-C14:0) + Glycerol  (cytoplasm)
   Genes: g.3587.peg.1434 or g.3587.peg.1168

19. palmitoyl-cardiolipin synthase, EC 2.7.8.-
   2 Phosphatidylglycerol (dihexadecanoyl, n-C16:0) <=> cardiolipin (tetrahexadecanoyl, n-C16:0) + Glycerol  (cytoplasm)
   Genes: g.3587.peg.1434 or g.3587.peg.1168

20. stearoyl-cardiolipin synthase, EC 2.7.8.-
   2 Phosphatidylglycerol (dioctadecanoyl, n-C18:0) <=> cardiolipin (tetraoctadecanoyl, n-C18:0) + Glycerol  (cytoplasm)
   Genes: g.3587.peg.1434 or g.3587.peg.1168

21. anteisopentadecanoyl-cardiolipin synthase, EC 2.7.8.-
   2 Phosphatidylglycerol (12-methyl-tetradecanoyl, anteiso-C15) <=> cardiolipin (12-methyl-tetradecanoyl, anteiso-C15) + Glycerol  (cytoplasm)
   Genes: g.3587.peg.1168 or g.3587.peg.1434

22. anteisoheptadecanoyl-cardiolipin synthase, EC 2.7.8.-
   2 Phosphatidylglycerol (14-methyl-hexadecanoyl, anteiso-C17) <=> cardiolipin (14-methyl-hexadecanoyl, anteiso-C17) + Glycerol  (cytoplasm)
   Genes: g.3587.peg.1434 or g.3587.peg.1168

23. isotetradecanoyl-cardiolipin synthase, EC 2.7.8.-
   2 Phosphatidylglycerol (12-methyltridecanoyl, iso-C14) <=> cardiolipin (12-methyl-tridecanoyl, iso-C14) + Glycerol  (cytoplasm)
   Genes: g.3587.peg.1434 or g.3587.peg.1168

24. isopentadecanoyl-cardiolipin synthase, EC 2.7.8.-
   2 Phosphatidylglycerol (13-methyltetradecanoyl, iso-C15) <=> cardiolipin (13-methyl-tetradecanoyl, iso-C15) + Glycerol  (cytoplasm)
   Genes: g.3587.peg.1434 or g.3587.peg.1168

25. isohexadecanoyl-cardiolipin synthase, EC 2.7.8.-
   2 Phosphatidylglycerol (14-methylpentadecanoyl, iso-C16) <=> cardiolipin (14-methyl-pentadecanoyl, iso-C16) + Glycerol  (cytoplasm)
   Genes: g.3587.peg.1434 or g.3587.peg.1168

26. isoheptadecanoyl-cardiolipin synthase, EC 2.7.8.-
   2 Phosphatidylglycerol (15-methyl-hexadecanoyl, iso-C17) <=> cardiolipin (15-methyl-hexadecanoyl, iso-C17) + Glycerol  (cytoplasm)
   Genes: g.3587.peg.1434 or g.3587.peg.1168

27. Glycerol Kinase, EC 2.7.1.30
   ATP + Glycerol => ADP + Glycerol 3-phosphate + H+  (cytoplasm)
   Genes: g.3587.peg.1922

28. glycerol-3-phosphate acyltransferase (C12:0), EC 2.3.1.15
   Dodecanoyl-ACP (n-C12:0ACP) + Glycerol 3-phosphate => 1-acyl-sn-glycerol 3-phosphate(2-) + acyl carrier protein  (cytoplasm)
   Genes: g.3587.peg.1062 and g.3587.peg.2610

29. 1-tetradecanoyl-sn-glycerol 3-phosphate O-acyltransferase (n-C12:0), EC 2.3.1.51
   1-acyl-sn-glycerol 3-phosphate(2-) + Dodecanoyl-ACP (n-C12:0ACP) => acyl carrier protein + 1,2-didodecanoyl-sn-glycerol 3-phosphate  (cytoplasm)
   Genes: g.3587.peg.230 or g.3587.peg.2088 or g.3587.peg.789

30. CDP-diacylglycerol synthetase (n-C12:0), EC 2.7.7.41
   CTP + H+ + 1,2-didodecanoyl-sn-glycerol 3-phosphate => CDP-1,2-didodecanoylglycerol + Diphosphate  (cytoplasm)
   Genes: g.3587.peg.1390 or g.3587.peg.662

31. Phosphatidylglycerol synthase (n-C12:0), EC 2.7.8.5
   CDP-1,2-didodecanoylglycerol + Glycerol 3-phosphate => CMP + H+ + Phosphatidylglycerophosphate (didodecanoyl, n-C12:0)  (cytoplasm)
   Genes: g.3587.peg.2137 or g.3587.peg.2332

32. phosphatidylglycerol phosphate phosphatase (n-C14:0), EC 3.1.3.27
   H2O + Phosphatidylglycerophosphate (didodecanoyl, n-C12:0) => Phosphatidylglycerol (didodecanoyl, n-C12:0) + phosphate  (cytoplasm)
   Genes: g.3587.peg.1236

33. Phosphatidylserine syntase (n-C12:0), EC 2.7.8.8
   CDP-1,2-didodecanoylglycerol + L-serine => CMP + H+ + phosphatidylserine (didodecanoyl, n-C12:0)  (cytoplasm)
   Genes: g.3587.peg.2194

34. Phosphatidylserine decarboxylase (n-C12:0), EC 4.1.1.65
   H+ + phosphatidylserine (didodecanoyl, n-C12:0) => CO2 + phosphatidylethanolamine (didodecanoyl, n-C12:0)  (cytoplasm)
   Genes: g.3587.peg.916

35. glycerol-3-phosphate acyltransferase (C14:0), EC 2.3.1.15
   Glycerol 3-phosphate + Myristoyl-ACP (n-C14:0ACP) => 1-tetradecanoyl-sn-glycerol 3-phosphate + acyl carrier protein  (cytoplasm)
   Genes: g.3587.peg.1062 and g.3587.peg.2610

36. 1-tetradecanoyl-sn-glycerol 3-phosphate O-acyltransferase (n-C14:0), EC 2.3.1.51
   1-tetradecanoyl-sn-glycerol 3-phosphate + Myristoyl-ACP (n-C14:0ACP) => acyl carrier protein + 1,2-ditetradecanoyl-sn-glycerol 3-phosphate  (cytoplasm)
   Genes: g.3587.peg.230 or g.3587.peg.789 or g.3587.peg.2088

37. glycerol-3-phosphate acyltransferase (C14:1), EC 2.3.1.15
   Glycerol 3-phosphate + cis-tetradec-7-enoyl-[acyl-carrier protein] (n-C14:1) => 1-tetradec-7-enoyl-sn-glycerol 3-phosphate + acyl carrier protein  (cytoplasm)
   Genes: g.3587.peg.2610 and g.3587.peg.1062

38. 1-tetradec-7-enoyl-sn-glycerol 3-phosphate O-acyltransferase (n-C14:1), EC 2.3.1.51
   1-tetradec-7-enoyl-sn-glycerol 3-phosphate + cis-tetradec-7-enoyl-[acyl-carrier protein] (n-C14:1) => acyl carrier protein + 1,2-ditetradec-7-enoyl-sn-glycerol 3-phosphate  (cytoplasm)
   Genes: g.3587.peg.789 or g.3587.peg.2088 or g.3587.peg.230

39. CDP-diacylglycerol synthetase (n-C14:1), EC 2.7.7.41
   CTP + H+ + 1,2-ditetradec-7-enoyl-sn-glycerol 3-phosphate => CDP-1,2-ditetradec-7-enoylglycerol + Diphosphate  (cytoplasm)
   Genes: g.3587.peg.662 or g.3587.peg.1390

40. Phosphatidylglycerol synthase (n-C14:1), EC 2.7.8.5
   CDP-1,2-ditetradec-7-enoylglycerol + Glycerol 3-phosphate => CMP + H+ + Phosphatidylglycerophosphate (ditetradec-7-enoyl, n-C14:1)  (cytoplasm)
   Genes: g.3587.peg.2332 or g.3587.peg.2137

41. phosphatidylglycerol phosphate phosphatase (n-C14:1), EC 3.1.3.27
   H2O + Phosphatidylglycerophosphate (ditetradec-7-enoyl, n-C14:1) => Phosphatidylglycerol (ditetradec-7-enoyl, n-C14:1) + phosphate  (cytoplasm)
   Genes: g.3587.peg.1236

42. Phosphatidylserine syntase (n-C14:1), EC 2.7.8.8
   CDP-1,2-ditetradec-7-enoylglycerol + L-serine => CMP + H+ + phosphatidylserine (ditetradec-7-enoyl, n-C14:1)  (cytoplasm)
   Genes: g.3587.peg.2194

43. Phosphatidylserine decarboxylase (n-C14:1), EC 4.1.1.65
   H+ + phosphatidylserine (ditetradec-7-enoyl, n-C14:1) => CO2 + phosphatidylethanolamine (ditetradec-7-enoyl, n-C14:1)  (cytoplasm)
   Genes: g.3587.peg.916

44. glycerol-3-phosphate acyltransferase (C16:0), EC 2.3.1.15
   Glycerol 3-phosphate + Palmitoyl-ACP (n-C16:0ACP) => 1-hexadecanoyl-sn-glycerol 3-phosphate + acyl carrier protein  (cytoplasm)
   Genes: g.3587.peg.1062 and g.3587.peg.2610

45. palmitoyl-1-acylglycerol-3-phosphate O-acyltransferase, EC 2.3.1.51
   1-hexadecanoyl-sn-glycerol 3-phosphate + Palmitoyl-CoA (n-C16:0CoA) => CoA + 1,2-dihexadecanoyl-sn-glycerol 3-phosphate  (cytoplasm)
   Genes: g.3587.peg.230 or g.3587.peg.2088 or g.3587.peg.789

46. CDP-diacylglycerol synthetase (n-C16:0), EC 2.7.7.41
   CTP + H+ + 1,2-dihexadecanoyl-sn-glycerol 3-phosphate => CDP-1,2-dihexadecanoylglycerol + Diphosphate  (cytoplasm)
   Genes: g.3587.peg.662 or g.3587.peg.1390

47. Phosphatidylglycerol synthase (n-C16:0), EC 2.7.8.5
   CDP-1,2-dihexadecanoylglycerol + Glycerol 3-phosphate => CMP + H+ + Phosphatidylglycerophosphate (dihexadecanoyl, n-C16:0)  (cytoplasm)
   Genes: g.3587.peg.2332 or g.3587.peg.2137

48. phosphatidylglycerol phosphate phosphatase (n-C16:0), EC 3.1.3.27
   H2O + Phosphatidylglycerophosphate (dihexadecanoyl, n-C16:0) => Phosphatidylglycerol (dihexadecanoyl, n-C16:0) + phosphate  (cytoplasm)
   Genes: g.3587.peg.1236

49. Phosphatidylserine syntase (n-C16:0), EC 2.7.8.8
   CDP-1,2-dihexadecanoylglycerol + L-serine => CMP + H+ + phosphatidylserine (dihexadecanoyl, n-C16:0)  (cytoplasm)
   Genes: g.3587.peg.2194

50. Phosphatidylserine decarboxylase (n-C16:0), EC 4.1.1.65
   H+ + phosphatidylserine (dihexadecanoyl, n-C16:0) => CO2 + phosphatidylethanolamine (dihexadecanoyl, n-C16:0)  (cytoplasm)
   Genes: g.3587.peg.916

51. 1-hexadecanoyl-sn-glycerol 3-phosphate O-acyltransferase (n-C16:0), EC 2.3.1.51
   1-hexadecanoyl-sn-glycerol 3-phosphate + Palmitoyl-ACP (n-C16:0ACP) => acyl carrier protein + 1,2-dihexadecanoyl-sn-glycerol 3-phosphate  (cytoplasm)
   Genes: g.3587.peg.230 or g.3587.peg.2088 or g.3587.peg.789

52. glycerol-3-phosphate acyltransferase (C16:1), EC 2.3.1.15
   Glycerol 3-phosphate + cis-hexadec-9-enoyl-[acyl-carrier protein] (n-C16:1) => 1-hexadec-9-enoyl-sn-glycerol 3-phosphate + acyl carrier protein  (cytoplasm)
   Genes: g.3587.peg.1062 and g.3587.peg.2610

53. 1-hexadec-7-enoyl-sn-glycerol 3-phosphate O-acyltransferase (n-C16:1), EC 2.3.1.51
   1-hexadec-9-enoyl-sn-glycerol 3-phosphate + cis-hexadec-9-enoyl-[acyl-carrier protein] (n-C16:1) => acyl carrier protein + 1,2-dihexadec-9-enoyl-sn-glycerol 3-phosphate  (cytoplasm)
   Genes: g.3587.peg.230 or g.3587.peg.789 or g.3587.peg.2088

54. CDP-diacylglycerol synthetase (n-C16:1), EC 2.7.7.41
   CTP + H+ + 1,2-dihexadec-9-enoyl-sn-glycerol 3-phosphate => CDP-1,2-dihexadec-9-enoylglycerol + Diphosphate  (cytoplasm)
   Genes: g.3587.peg.662 or g.3587.peg.1390

55. Phosphatidylglycerol synthase (n-C16:1), EC 2.7.8.5
   CDP-1,2-dihexadec-9-enoylglycerol + Glycerol 3-phosphate => CMP + H+ + Phosphatidylglycerophosphate (dihexadec-9-enoyl, n-C16:1)  (cytoplasm)
   Genes: g.3587.peg.2137 or g.3587.peg.2332

56. phosphatidylglycerol phosphate phosphatase (n-C16:1), EC 3.1.3.27
   H2O + Phosphatidylglycerophosphate (dihexadec-9-enoyl, n-C16:1) => Phosphatidylglycerol (dihexadec-9-enoyl, n-C16:1) + phosphate  (cytoplasm)
   Genes: g.3587.peg.1236

57. Phosphatidylserine syntase (n-C16:1), EC 2.7.8.8
   CDP-1,2-dihexadec-9-enoylglycerol + L-serine => CMP + H+ + phosphatidylserine (dihexadec-9-enoyl, n-C16:1)  (cytoplasm)
   Genes: g.3587.peg.2194

58. Phosphatidylserine decarboxylase (n-C16:1), EC 4.1.1.65
   H+ + phosphatidylserine (dihexadec-9-enoyl, n-C16:1) => CO2 + phosphatidylethanolamine (dihexadec-9enoyl, n-C16:1)  (cytoplasm)
   Genes: g.3587.peg.916

59. glycerol-3-phosphate acyltransferase (C18:0), EC 2.3.1.15
   Glycerol 3-phosphate + Octadecanoyl-ACP (n-C18:0ACP) => 1-octadecanoyl-sn-glycerol 3-phosphate + acyl carrier protein  (cytoplasm)
   Genes: g.3587.peg.1062 and g.3587.peg.2610

60. stearoyl-1-acylglycerol-3-phosphate O-acyltransferase, EC 2.3.1.51
   1-octadecanoyl-sn-glycerol 3-phosphate + Stearoyl-CoA (n-C18:0CoA) => CoA + 1,2-dioctadecanoyl-sn-glycerol 3-phosphate  (cytoplasm)
   Genes: g.3587.peg.230 or g.3587.peg.2088 or g.3587.peg.789

61. CDP-diacylglycerol synthetase (n-C18:0), EC 2.7.7.41
   CTP + H+ + 1,2-dioctadecanoyl-sn-glycerol 3-phosphate => CDP-1,2-dioctadecanoylglycerol + Diphosphate  (cytoplasm)
   Genes: g.3587.peg.1390 or g.3587.peg.662

62. Phosphatidylglycerol synthase (n-C18:0), EC 2.7.8.5
   CDP-1,2-dioctadecanoylglycerol + Glycerol 3-phosphate => CMP + H+ + Phosphatidylglycerophosphate (dioctadecanoyl, n-C18:0)  (cytoplasm)
   Genes: g.3587.peg.2137 or g.3587.peg.2332

63. phosphatidylglycerol phosphate phosphatase (n-C18:0), EC 3.1.3.27
   H2O + Phosphatidylglycerophosphate (dioctadecanoyl, n-C18:0) => Phosphatidylglycerol (dioctadecanoyl, n-C18:0) + phosphate  (cytoplasm)
   Genes: g.3587.peg.1236

64. Phosphatidylserine syntase (n-C18:0), EC 2.7.8.8
   CDP-1,2-dioctadecanoylglycerol + L-serine => CMP + H+ + phosphatidylserine (dioctadecanoyl, n-C18:0)  (cytoplasm)
   Genes: g.3587.peg.2194

65. Phosphatidylserine decarboxylase (n-C18:0), EC 4.1.1.65
   H+ + phosphatidylserine (dioctadecanoyl, n-C18:0) => CO2 + phosphatidylethanolamine (dioctadecanoyl, n-C18:0)  (cytoplasm)
   Genes: g.3587.peg.916

66. 1-octadecanoyl-sn-glycerol 3-phosphate O-acyltransferase (n-C18:0), EC 2.3.1.51
   1-octadecanoyl-sn-glycerol 3-phosphate + Octadecanoyl-ACP (n-C18:0ACP) => acyl carrier protein + 1,2-dioctadecanoyl-sn-glycerol 3-phosphate  (cytoplasm)
   Genes: g.3587.peg.230 or g.3587.peg.2088 or g.3587.peg.789

67. glycerol-3-phosphate acyltransferase (C18:1), EC 2.3.1.15
   Glycerol 3-phosphate + cis-octadec-11-enoyl-[acyl-carrier protein] (n-C18:1) => 1-octadec-11-enoyl-sn-glycerol 3-phosphate + acyl carrier protein  (cytoplasm)
   Genes: g.3587.peg.1062 and g.3587.peg.2610

68. 1-octadec-7-enoyl-sn-glycerol 3-phosphate O-acyltransferase (n-C18:1), EC 2.3.1.51
   1-octadec-11-enoyl-sn-glycerol 3-phosphate + cis-octadec-11-enoyl-[acyl-carrier protein] (n-C18:1) => acyl carrier protein + 1,2-dioctadec-11-enoyl-sn-glycerol 3-phosphate  (cytoplasm)
   Genes: g.3587.peg.230 or g.3587.peg.789 or g.3587.peg.2088

69. CDP-diacylglycerol synthetase (n-C18:1), EC 2.7.7.41
   CTP + H+ + 1,2-dioctadec-11-enoyl-sn-glycerol 3-phosphate => CDP-1,2-dioctadec-11-enoylglycerol + Diphosphate  (cytoplasm)
   Genes: g.3587.peg.1390 or g.3587.peg.662

70. Phosphatidylglycerol synthase (n-C18:1), EC 2.7.8.5
   CDP-1,2-dioctadec-11-enoylglycerol + Glycerol 3-phosphate => CMP + H+ + Phosphatidylglycerophosphate (dioctadec-11-enoyl, n-C18:1)  (cytoplasm)
   Genes: g.3587.peg.2137 or g.3587.peg.2332

71. phosphatidylglycerol phosphate phosphatase (n-C18:1), EC 3.1.3.27
   H2O + Phosphatidylglycerophosphate (dioctadec-11-enoyl, n-C18:1) => Phosphatidylglycerol (dioctadec-11-enoyl, n-C18:1) + phosphate  (cytoplasm)
   Genes: g.3587.peg.1236

72. Phosphatidylserine syntase (n-C18:1), EC 2.7.8.8
   CDP-1,2-dioctadec-11-enoylglycerol + L-serine => CMP + H+ + phosphatidylserine (dioctadec-11-enoyl, n-C18:1)  (cytoplasm)
   Genes: g.3587.peg.2194

73. Phosphatidylserine decarboxylase (n-C18:1), EC 4.1.1.65
   H+ + phosphatidylserine (dioctadec-11-enoyl, n-C18:1) => CO2 + phosphatidylethanolamine (dioctadec-11-enoyl, n-C18:1)  (cytoplasm)
   Genes: g.3587.peg.916

74. anteisopentadecanoyl-glycerol-3-phosphate O-acyltransferase, EC 2.3.1.15
   fa4coa,Anteiso-C15:0 CoA Anteisopentadecanoyl-CoA + Glycerol 3-phosphate + H+ => 1-anteisopentadecanoyl-sn-glycerol 3-phosphate (12-methyl-tetradecanoyl, anteiso-C15) + CoA  (cytoplasm)
   Genes: g.3587.peg.2610 and g.3587.peg.1062

75. anteisopentadecanoyl-1-acylglycerol-3-phosphate O-acyltransferase, EC 2.3.1.51
   1-anteisopentadecanoyl-sn-glycerol 3-phosphate (12-methyl-tetradecanoyl, anteiso-C15) + fa4coa,Anteiso-C15:0 CoA Anteisopentadecanoyl-CoA => CoA + H+ + 1,2-dianteisopentadecanoyl-sn-glycerol 3-phosphate (12-methyl-tetradecanoyl, anteiso-C15)  (cytoplasm)
   Genes: g.3587.peg.230 or g.3587.peg.2088 or g.3587.peg.789

76. anteisopentadecanoyl-phosphatidate cytidylyltransferase, EC 2.7.7.41
   CTP + H+ + 1,2-dianteisopentadecanoyl-sn-glycerol 3-phosphate (12-methyl-tetradecanoyl, anteiso-C15) => CDP-1,2-dianteisopentadecanoylglycerol (12-methyl-tetradecanoyl, anteiso-C15) + Diphosphate  (cytoplasm)
   Genes: g.3587.peg.662 or g.3587.peg.1390

77. anteisopentadecanoyl-CDPdiacylglycerolsn-glycerol-3-phosphate 3-phosphatidyltransferase, EC 2.7.8.5
   CDP-1,2-dianteisopentadecanoylglycerol (12-methyl-tetradecanoyl, anteiso-C15) + Glycerol 3-phosphate => CMP + H+ + Phosphatidylglycerophosphate (12-methyl-tetradecanoyl, anteiso-C15)  (cytoplasm)
   Genes: g.3587.peg.2137 or g.3587.peg.2332

78. anteisopentadecanoyl-Phosphatidylglycerophosphate phosphohydrolase, EC 3.1.3.27
   H2O + Phosphatidylglycerophosphate (12-methyl-tetradecanoyl, anteiso-C15) => Phosphatidylglycerol (12-methyl-tetradecanoyl, anteiso-C15) + phosphate  (cytoplasm)
   Genes: g.3587.peg.1236

79. anteisopentadecanoyl-CDPdiacylglycerol-serine O-phosphatidyltransferase, EC 2.7.8.8
   CDP-1,2-dianteisopentadecanoylglycerol (12-methyl-tetradecanoyl, anteiso-C15) + L-serine => CMP + H+ + Phosphatidylserine (12-methyl-tetradecanoyl, anteiso-C15)  (cytoplasm)
   Genes: g.3587.peg.2194

80. anteisopentadecanoyl-phosphatidylserine decarboxylase, EC 4.1.1.65
   H+ + Phosphatidylserine (12-methyl-tetradecanoyl, anteiso-C15) => CO2 + Phosphatidylethanolamine (12-methyl-tetradecanoyl, anteiso-C15)  (cytoplasm)
   Genes: g.3587.peg.916

81. anteisoheptadecanoyl-glycerol-3-phosphate O-acyltransferase, EC 2.3.1.15
   fa12coa,Anteiso-C17:0 CoA Anteisoheptadecanoyl-CoA + Glycerol 3-phosphate => 1-anteisoheptadecanoyl-sn-glycerol 3-phosphate (14-methyl-hexadecanoyl, anteiso-C17) + CoA  (cytoplasm)
   Genes: g.3587.peg.1062 and g.3587.peg.2610

82. anteisoheptadecanoyl-1-acylglycerol-3-phosphate O-acyltransferase, EC 2.3.1.51
   1-anteisoheptadecanoyl-sn-glycerol 3-phosphate (14-methyl-hexadecanoyl, anteiso-C17) + fa12coa,Anteiso-C17:0 CoA Anteisoheptadecanoyl-CoA => CoA + 1,2-dianteisoheptadecanoyl-sn-glycerol 3-phosphate (14-methyl-hexadecanoyl, anteiso-C17)  (cytoplasm)
   Genes: g.3587.peg.2088 or g.3587.peg.789 or g.3587.peg.230

83. anteisoheptadecanoyl-phosphatidate cytidylyltransferase, EC 2.7.7.41
   CTP + H+ + 1,2-dianteisoheptadecanoyl-sn-glycerol 3-phosphate (14-methyl-hexadecanoyl, anteiso-C17) => CDP-1,2-dianteisoheptadecanoylglycerol (14-methyl-hexadecanoyl, anteiso-C17) + Diphosphate  (cytoplasm)
   Genes: g.3587.peg.1390 or g.3587.peg.662

84. anteisoheptadecanoyl-CDPdiacylglycerolsn-glycerol-3-phosphate 3-phosphatidyltransferase, EC 2.7.8.5
   CDP-1,2-dianteisoheptadecanoylglycerol (14-methyl-hexadecanoyl, anteiso-C17) + Glycerol 3-phosphate => CMP + H+ + Phosphatidylglycerophosphate (14-methyl-hexadecanoyl, anteiso-C17)  (cytoplasm)
   Genes: g.3587.peg.2137 or g.3587.peg.2332

85. anteisoheptadecanoyl-Phosphatidylglycerophosphate phosphohydrolase, EC 3.1.3.27
   H2O + Phosphatidylglycerophosphate (14-methyl-hexadecanoyl, anteiso-C17) => Phosphatidylglycerol (14-methyl-hexadecanoyl, anteiso-C17) + phosphate  (cytoplasm)
   Genes: g.3587.peg.1236

86. anteisoheptadecanoyl-CDPdiacylglycerol-serine O-phosphatidyltransferase, EC 2.7.8.8
   CDP-1,2-dianteisoheptadecanoylglycerol (14-methyl-hexadecanoyl, anteiso-C17) + L-serine => CMP + H+ + Phosphatidylserine (14-methyl-hexadecanoyl, anteiso-C17)  (cytoplasm)
   Genes: g.3587.peg.2194

87. anteisoheptadecanoyl-phosphatidylserine decarboxylase, EC 4.1.1.65
   H+ + Phosphatidylserine (14-methyl-hexadecanoyl, anteiso-C17) => CO2 + Phosphatidylethanolamine (14-methyl-hexadecanoyl, anteiso-C17)  (cytoplasm)
   Genes: g.3587.peg.916

88. isotetradecanoyl-glycerol-3-phosphate O-acyltransferase, EC 2.3.1.15
   Glycerol 3-phosphate + H+ + fa1coa,Iso-C14:0 CoA Isotetradecanoyl-CoA => 1-isotetradecanoyl-sn-glycerol 3-phosphate (12-methyl-tridecanoyl, iso-C14) + CoA  (cytoplasm)
   Genes: g.3587.peg.2610 and g.3587.peg.1062

89. isotetradecanoyl-1-acylglycerol-3-phosphate O-acyltransferase, EC 2.3.1.51
   1-isotetradecanoyl-sn-glycerol 3-phosphate (12-methyl-tridecanoyl, iso-C14) + fa1coa,Iso-C14:0 CoA Isotetradecanoyl-CoA => CoA + H+ + 1,2-diisotetradecanoyl-sn-glycerol 3-phosphate (12-methyl-tridecanoyl, iso-C14)  (cytoplasm)
   Genes: g.3587.peg.789 or g.3587.peg.2088 or g.3587.peg.230

90. isotetradecanoyl-phosphatidate cytidylyltransferase, EC 2.7.7.41
   CTP + H+ + 1,2-diisotetradecanoyl-sn-glycerol 3-phosphate (12-methyl-tridecanoyl, iso-C14) => CDP-1,2-diisotetradecanoylglycerol (12-methyl-tridecanoyl, iso-C14) + Diphosphate  (cytoplasm)
   Genes: g.3587.peg.1390 or g.3587.peg.662

91. isotetradecanoyl-CDPdiacylglycerolsn-glycerol-3-phosphate 3-phosphatidyltransferase, EC 2.7.8.5
   CDP-1,2-diisotetradecanoylglycerol (12-methyl-tridecanoyl, iso-C14) + Glycerol 3-phosphate => CMP + H+ + Phosphatidylglycerophosphate (12-methyltridecanoyl, iso-C14)  (cytoplasm)
   Genes: g.3587.peg.2137 or g.3587.peg.2332

92. isotetradecanoyl-Phosphatidylglycerophosphate phosphohydrolase, EC 3.1.3.27
   H2O + Phosphatidylglycerophosphate (12-methyltridecanoyl, iso-C14) => Phosphatidylglycerol (12-methyltridecanoyl, iso-C14) + phosphate  (cytoplasm)
   Genes: g.3587.peg.1236

93. isotetradecanoyl-CDPdiacylglycerol-serine O-phosphatidyltransferase, EC 2.7.8.8
   CDP-1,2-diisotetradecanoylglycerol (12-methyl-tridecanoyl, iso-C14) + L-serine => CMP + H+ + Phosphatidylserine (12-methyl-tridecanoyl, iso-C14)  (cytoplasm)
   Genes: g.3587.peg.2194

94. isotetradecanoyl-phosphatidylserine decarboxylase, EC 4.1.1.65
   H+ + Phosphatidylserine (12-methyl-tridecanoyl, iso-C14) => CO2 + Phosphatidylethanolamine (12-methyl-tridecanoyl, iso-C14)  (cytoplasm)
   Genes: g.3587.peg.916

95. isopentadecanoyl-glycerol-3-phosphate O-acyltransferase, EC 2.3.1.15
   Glycerol 3-phosphate + H+ + fa3coa,Iso-C15:0 CoA Isopentadecanoyl-CoA => 1-isopentadecanoyl-sn-glycerol 3-phosphate (13-methyl-tetradecanoyl, iso-C15) + CoA  (cytoplasm)
   Genes: g.3587.peg.1062 and g.3587.peg.2610

96. isopentadecanoyl-1-acylglycerol-3-phosphate O-acyltransferase, EC 2.3.1.51
   1-isopentadecanoyl-sn-glycerol 3-phosphate (13-methyl-tetradecanoyl, iso-C15) + fa3coa,Iso-C15:0 CoA Isopentadecanoyl-CoA => CoA + H+ + 1,2-diisopentadecanoyl-sn-glycerol 3-phosphate (13-methyl-tetradecanoyl, iso-C15)  (cytoplasm)
   Genes: g.3587.peg.230 or g.3587.peg.789 or g.3587.peg.2088

97. isopentadecanoyl-phosphatidate cytidylyltransferase, EC 2.7.7.41
   CTP + H+ + 1,2-diisopentadecanoyl-sn-glycerol 3-phosphate (13-methyl-tetradecanoyl, iso-C15) => CDP-1,2-diisopentadecanoylglycerol (13-methyl-tetradecanoyl, iso-C15) + Diphosphate  (cytoplasm)
   Genes: g.3587.peg.662 or g.3587.peg.1390

98. isopentadecanoyl-CDPdiacylglycerolsn-glycerol-3-phosphate 3-phosphatidyltransferase, EC 2.7.8.5
   CDP-1,2-diisopentadecanoylglycerol (13-methyl-tetradecanoyl, iso-C15) + Glycerol 3-phosphate => CMP + H+ + Phosphatidylglycerophosphate (13-methyltetradecanoyl, iso-C15)  (cytoplasm)
   Genes: g.3587.peg.2332 or g.3587.peg.2137

99. isopentadecanoyl-Phosphatidylglycerophosphate phosphohydrolase, EC 3.1.3.27
   H2O + Phosphatidylglycerophosphate (13-methyltetradecanoyl, iso-C15) => Phosphatidylglycerol (13-methyltetradecanoyl, iso-C15) + phosphate  (cytoplasm)
   Genes: g.3587.peg.1236

100. isopentadecanoyl-CDPdiacylglycerol-serine O-phosphatidyltransferase, EC 2.7.8.8
   CDP-1,2-diisopentadecanoylglycerol (13-methyl-tetradecanoyl, iso-C15) + L-serine => CMP + H+ + Phosphatidylserine (13-methyl-tetradecanoyl, iso-C15)  (cytoplasm)
   Genes: g.3587.peg.2194

101. isopentadecanoyl-phosphatidylserine decarboxylase, EC 4.1.1.65
   H+ + Phosphatidylserine (13-methyl-tetradecanoyl, iso-C15) => CO2 + Phosphatidylethanolamine (13-methyl-tetradecanoyl, iso-C15)  (cytoplasm)
   Genes: g.3587.peg.916

102. isohexadecanoyl-glycerol-3-phosphate O-acyltransferase, EC 2.3.1.15
   Glycerol 3-phosphate + H+ + fa6coa,Iso-C16:0 CoA Isohexadecanoyl-CoA => 1-isohexadecanoyl-sn-glycerol 3-phosphate (14-methyl-pentadecanoyl, iso-C16) + CoA  (cytoplasm)
   Genes: g.3587.peg.2610 and g.3587.peg.1062

103. isohexadecanoyl-1-acylglycerol-3-phosphate O-acyltransferase, EC 2.3.1.51
   1-isohexadecanoyl-sn-glycerol 3-phosphate (14-methyl-pentadecanoyl, iso-C16) + fa6coa,Iso-C16:0 CoA Isohexadecanoyl-CoA => CoA + H+ + 1,2-diisohexadecanoyl-sn-glycerol 3-phosphate (14-methyl-pentadecanoyl, iso-C16)  (cytoplasm)
   Genes: g.3587.peg.2088 or g.3587.peg.789 or g.3587.peg.230

104. isohexadecanoyl-phosphatidate cytidylyltransferase, EC 2.7.7.41
   CTP + H+ + 1,2-diisohexadecanoyl-sn-glycerol 3-phosphate (14-methyl-pentadecanoyl, iso-C16) => CDP-1,2-diisohexadecanoylglycerol (14-methyl-pentadecanoyl, iso-C16) + Diphosphate  (cytoplasm)
   Genes: g.3587.peg.1390 or g.3587.peg.662

105. isohexadecanoyl-CDPdiacylglycerolsn-glycerol-3-phosphate 3-phosphatidyltransferase, EC 2.7.8.5
   CDP-1,2-diisohexadecanoylglycerol (14-methyl-pentadecanoyl, iso-C16) + Glycerol 3-phosphate => CMP + H+ + Phosphatidylglycerophosphate (14-methylpentadecanoyl, iso-C16)  (cytoplasm)
   Genes: g.3587.peg.2332 or g.3587.peg.2137

106. isohexadecanoyl-Phosphatidylglycerophosphate phosphohydrolase, EC 3.1.3.27
   H2O + Phosphatidylglycerophosphate (14-methylpentadecanoyl, iso-C16) => Phosphatidylglycerol (14-methylpentadecanoyl, iso-C16) + phosphate  (cytoplasm)
   Genes: g.3587.peg.1236

107. isohexadecanoyl-CDPdiacylglycerol-serine O-phosphatidyltransferase, EC 2.7.8.8
   CDP-1,2-diisohexadecanoylglycerol (14-methyl-pentadecanoyl, iso-C16) + L-serine => CMP + H+ + Phosphatidylserine (14-methyl-pentadecanoyl, iso-C16)  (cytoplasm)
   Genes: g.3587.peg.2194

108. isohexadecanoyl-phosphatidylserine decarboxylase, EC 4.1.1.65
   H+ + Phosphatidylserine (14-methyl-pentadecanoyl, iso-C16) => CO2 + Phosphatidylethanolamine (14-methyl-pentadecanoyl, iso-C16)  (cytoplasm)
   Genes: g.3587.peg.916

109. isoheptadecanoyl-glycerol-3-phosphate O-acyltransferase, EC 2.3.1.15
   Glycerol 3-phosphate + fa11coa, Iso-C17:0 CoA Isoheptadecanoyl-CoA => 1-isoheptadecanoyl-sn-glycerol 3-phosphate (15-methyl-hexadecanoyl, iso-C17) + CoA  (cytoplasm)
   Genes: g.3587.peg.2610 and g.3587.peg.1062

110. isoheptadecanoyl-1-acylglycerol-3-phosphate O-acyltransferase, EC 2.3.1.51
   1-isoheptadecanoyl-sn-glycerol 3-phosphate (15-methyl-hexadecanoyl, iso-C17) + fa11coa, Iso-C17:0 CoA Isoheptadecanoyl-CoA => CoA + 1,2-diisoheptadecanoyl-sn-glycerol 3-phosphate (15-methyl-hexadecanoyl, iso-C17)  (cytoplasm)
   Genes: g.3587.peg.230 or g.3587.peg.2088 or g.3587.peg.789

111. isoheptadecanoyl-phosphatidate cytidylyltransferase, EC 2.7.7.41
   CTP + H+ + 1,2-diisoheptadecanoyl-sn-glycerol 3-phosphate (15-methyl-hexadecanoyl, iso-C17) => CDP-1,2-diisoheptadecanoylglycerol (15-methyl-hexadecanoyl, iso-C17) + Diphosphate  (cytoplasm)
   Genes: g.3587.peg.1390 or g.3587.peg.662

112. isoheptadecanoyl-CDPdiacylglycerolsn-glycerol-3-phosphate 3-phosphatidyltransferase, EC 2.7.8.5
   CDP-1,2-diisoheptadecanoylglycerol (15-methyl-hexadecanoyl, iso-C17) + Glycerol 3-phosphate => CMP + H+ + Phosphatidylglycerophosphate (15-methyl-hexadecanoyl, iso-C17)  (cytoplasm)
   Genes: g.3587.peg.2332 or g.3587.peg.2137

113. isoheptadecanoyl-Phosphatidylglycerophosphate phosphohydrolase, EC 3.1.3.27
   H2O + Phosphatidylglycerophosphate (15-methyl-hexadecanoyl, iso-C17) => Phosphatidylglycerol (15-methyl-hexadecanoyl, iso-C17) + phosphate  (cytoplasm)
   Genes: g.3587.peg.1236

114. isoheptadecanoyl-CDPdiacylglycerol-serine O-phosphatidyltransferase, EC 2.7.8.8
   CDP-1,2-diisoheptadecanoylglycerol (15-methyl-hexadecanoyl, iso-C17) + L-serine => CMP + H+ + Phosphatidylserine (15-methyl-hexadecanoyl, iso-C17)  (cytoplasm)
   Genes: g.3587.peg.2194

115. isoheptadecanoyl-phosphatidylserine decarboxylase, EC 4.1.1.65
   H+ + Phosphatidylserine (15-methyl-hexadecanoyl, iso-C17) => CO2 + Phosphatidylethanolamine (15-methyl-hexadecanoyl, iso-C17)  (cytoplasm)
   Genes: g.3587.peg.916

116. Glycerol-3-Phosphate Dehydrogenase (NAD), EC 1.1.1.94
   Glycerol 3-phosphate + NAD+ <=> Dihydroxyacetone phosphate + H+ + NADH  (cytoplasm)
   Genes: g.3587.peg.781 or g.3587.peg.781

117. glycerol-3-phosphate dehydrogenase (NADP), EC 1.1.1.94
   Glycerol 3-phosphate + NADP+ => Dihydroxyacetone phosphate + H+ + NADPH  (cytoplasm)
   Genes: g.3587.peg.781 or g.3587.peg.781

118. glycerol 3 phosphate dehydrogenase FAD irreversible
   FAD + Glycerol 3-phosphate => Dihydroxyacetone phosphate + FADH2  (cytoplasm)
   Genes: g.3587.peg.34

119. Phosphatidylserine syntase (n-C14:0), EC 2.7.8.8
   CDP-1,2-ditetradecanoylglycerol + L-serine => CMP + H+ + phosphatidylserine (ditetradecanoyl, n-C14:0)  (cytoplasm)
   Genes: g.3587.peg.2194

120. Phosphatidylserine decarboxylase (n-C14:0), EC 4.1.1.65
   H+ + phosphatidylserine (ditetradecanoyl, n-C14:0) => CO2 + phosphatidylethanolamine (ditetradecanoyl, n-C14:0)  (cytoplasm)
   Genes: g.3587.peg.916

121. diacylglycerol kinase (n-C12:0), EC 2.7.1.107
   1,2-Diacyl-sn-glycerol (didodecanoyl, n-C12:0) + ATP => ADP + H+ + 1,2-didodecanoyl-sn-glycerol 3-phosphate  (cytoplasm)
   Genes: g.3587.peg.273

122. diacylglycerol kinase (n-C14:0), EC 2.7.1.107
   1,2-Diacyl-sn-glycerol (ditetradecanoyl, n-C14:0) + ATP => ADP + H+ + 1,2-ditetradecanoyl-sn-glycerol 3-phosphate  (cytoplasm)
   Genes: g.3587.peg.273

123. diacylglycerol kinase (n-C14:1), EC 2.7.1.107
   1,2-Diacyl-sn-glycerol (ditetradec-7-enoyl, n-C14:1) + ATP => ADP + H+ + 1,2-ditetradec-7-enoyl-sn-glycerol 3-phosphate  (cytoplasm)
   Genes: g.3587.peg.273

124. diacylglycerol kinase (n-C16:0), EC 2.7.1.107
   1,2-Diacyl-sn-glycerol (dihexadecanoyl, n-C16:0) + ATP => ADP + H+ + 1,2-dihexadecanoyl-sn-glycerol 3-phosphate  (cytoplasm)
   Genes: g.3587.peg.273

125. diacylglycerol kinase (n-C16:1), EC 2.7.1.107
   1,2-Diacyl-sn-glycerol (dihexadec-9-enoyl, n-C16:1) + ATP => ADP + H+ + 1,2-dihexadec-9-enoyl-sn-glycerol 3-phosphate  (cytoplasm)
   Genes: g.3587.peg.273

126. diacylglycerol kinase (n-C18:0), EC 2.7.1.107
   1,2-Diacyl-sn-glycerol (dioctadecanoyl, n-C18:0) + ATP => ADP + H+ + 1,2-dioctadecanoyl-sn-glycerol 3-phosphate  (cytoplasm)
   Genes: g.3587.peg.273

127. diacylglycerol kinase (n-C18:1), EC 2.7.1.107
   1,2-Diacyl-sn-glycerol (dioctadec-11-enoyl, n-C18:1) + ATP => ADP + H+ + 1,2-dioctadec-11-enoyl-sn-glycerol 3-phosphate  (cytoplasm)
   Genes: g.3587.peg.273

128. Glycerophosphodiester Phosphodiesterase (Glycerophosphocholine), EC 3.1.4.2, 3.1.4.46
   sn-Glycero-3-phosphocholine + H2O => Choline + Glycerol 3-phosphate + H+  (cytoplasm)
   Genes: g.3587.peg.1941

129. Glycerophosphodiester phosphodiesterase (Glycerophosphoethanolamine), EC 3.1.4.46
   sn-Glycero-3-phosphoethanolamine + H2O => Ethanolamine + Glycerol 3-phosphate + H+  (cytoplasm)
   Genes: g.3587.peg.1941

130. Glycerophosphodiester phosphodiesterase (Glycerophosphoglycerol), EC 3.1.4.46
   Glycerophosphoglycerol + H2O => Glycerol 3-phosphate + Glycerol + H+  (cytoplasm)
   Genes: g.3587.peg.1941

131. anteisoheptadecanoyl-Diacylglycerol kinase, EC 2.7.1.107
   1,2-Dianteisoheptadecanoyl-sn-glycerol + ATP => ADP + H+ + 1,2-dianteisoheptadecanoyl-sn-glycerol 3-phosphate (14-methyl-hexadecanoyl, anteiso-C17)  (cytoplasm)
   Genes: g.3587.peg.273

132. anteisopentadecanoyl-Diacylglycerol kinase, EC 2.7.1.107
   1,2-Dianteisopentadecanoyl-sn-glycerol + ATP => ADP + H+ + 1,2-dianteisopentadecanoyl-sn-glycerol 3-phosphate (12-methyl-tetradecanoyl, anteiso-C15)  (cytoplasm)
   Genes: g.3587.peg.273

133. isoheptadecanoyl-Diacylglycerol kinase, EC 2.7.1.107
   1,2-Diisoheptadecanoyl-sn-glycerol + ATP => ADP + H+ + 1,2-diisoheptadecanoyl-sn-glycerol 3-phosphate (15-methyl-hexadecanoyl, iso-C17)  (cytoplasm)
   Genes: g.3587.peg.273

134. isohexadecanoyl-Diacylglycerol kinase, EC 2.7.1.107
   1,2-Diisohexadecanoyl-sn-glycerol + ATP => ADP + H+ + 1,2-diisohexadecanoyl-sn-glycerol 3-phosphate (14-methyl-pentadecanoyl, iso-C16)  (cytoplasm)
   Genes: g.3587.peg.273

135. isopentadecanoyl-Diacylglycerol kinase, EC 2.7.1.107
   1,2-Diisopentadecanoyl-sn-glycerol + ATP => ADP + H+ + 1,2-diisopentadecanoyl-sn-glycerol 3-phosphate (13-methyl-tetradecanoyl, iso-C15)  (cytoplasm)
   Genes: g.3587.peg.273

136. isotetradecanoyl-Diacylglycerol kinase, EC 2.7.1.107
   1,2-Diisotetradecanoyl-sn-glycerol + ATP => ADP + H+ + 1,2-diisotetradecanoyl-sn-glycerol 3-phosphate (12-methyl-tridecanoyl, iso-C14)  (cytoplasm)
   Genes: g.3587.peg.273

137. Phosphoethanolamine Cytidyltransferase, EC 2.7.7.14
   CTP + O-phosphonatoethanaminium(1-) + H+ => CDP-ethanolamine(1-) + Diphosphate  (cytoplasm)
   Genes: g.3587.peg.1147

Genes: g.3587.peg.2489, g.3587.peg.1396, g.3587.peg.2088, g.3587.peg.789, g.3587.peg.230, g.3587.peg.1434, g.3587.peg.1168, g.3587.peg.273, g.3587.peg.1390, g.3587.peg.662, g.3587.peg.1062, g.3587.peg.2610, g.3587.peg.781, g.3587.peg.34, g.3587.peg.1922, g.3587.peg.1941, g.3587.peg.1147, g.3587.peg.1236, g.3587.peg.2137, g.3587.peg.2332, g.3587.peg.916, g.3587.peg.2194